L-tyrosine biosynthesis in Bacillus infantis NRRL B-14911

Class: Amino-acid biosynthesis. Proteins placed by automatic annotation (unreviewed entries).

Sub-pathway: (4-hydroxyphenyl)pyruvate from prephenate (NAD(+) route)
Step 1 of 1: prephenate dehydrogenase (EC 1.3.1.12). Genes: N288_17005 (U5LD29)
  prephenate + NAD(+) = 3-(4-hydroxyphenyl)pyruvate + CO2 + NADH [RHEA:13869]
